[NiFe] hydrogenase maturation in Desulfocurvibacter africanus subsp. africanus str. Walvis Bay

Class: Protein modification. Proteins placed by automatic annotation (unreviewed entries).

Member. Genes: Desaf_0165 (F3YVD3)
  C-terminal L-cysteinyl-[HypE protein] + carbamoyl phosphate + ATP + H2O = C-terminal S-carboxamide-L-cysteinyl-[HypE protein] + AMP + phosphate + diphosphate + H(+) [RHEA:55636]
